Glyoxylate and dicarboxylate metabolism in Legionella sainthelensi
Subsystem of 28087.13 (emmamglass/ProbioticsAndWomensHealth), a genome-scale metabolic model of Legionella sainthelensi. It holds 9 reactions and 19 genes.
The model file names no subsystems; reactions are grouped by the subsystem or pathway that their identifiers have in BiGG, VMH, KEGG or MetaCyc, so a group may be only a fragment of its pathway.
Gene identifiers with a prefix, such as lsh:CAB17_01380, appear to be sequence matches in KEGG and can belong to other species.

reaction | equation | compartment | EC | gene rule | PMID
Formyltetrahydrofolate Hydrolase | 10-Formyltetrahydrofolate + H2O ⇌ Formate + Tetrahydrofolate + H+ | cytosol | 3.5.1.10 | lsh:CAB17_01380 | -
Nad+ Oxidoreductase | NAD + Formate → NADH + CO2 | cytosol | 1.17.1.9, 1.2.1.2 | lok:Loa_02721 or ecog:FIV45_14100 or lsh:CAB17_13770 | -
Aminomethyltransferase | NAD + Glycine + Tetrahydrofolate ⇌ NADH + CO2 + NH3 + 5-10-Methylenetetrahydrofolate | cytosol | 1.4.4.2, 1.8.1.4, 2.1.2.10 | lsh:CAB17_13330 or lsh:CAB17_03260 or lsh:CAB17_03255 or lsh:CAB17_03275 or lsh:CAB17_03265 | -
(R)-3-Hydroxybutanoyl-CoA:NADP+ oxidoreductase | (R)-3-Hydroxybutanoyl-CoA + NADP ⇌ NADPH + H+ + Acetoacetyl-CoA | cytosol | 1.1.1.36 | lpo:LPO_p0082 or lsh:CAB17_06195 or lsh:CAB17_06200 | -
Hydroxypyruvate Aldose-Ketose-Isomerase | Hydroxypyruvate ⇌ Tartronate semialdehyde | cytosol | 5.3.1.22 | pot:E2E27_04025 | -
2-Keto-4-Hydroxyglutaric Aldolase | 4-Hydroxy-2-oxoglutarate ⇌ Pyruvate + Glyoxalate | cytosol | 4.1.3.16, 4.1.3.42 | lsh:CAB17_12090 or lsh:CAB17_00800 | -
Glycolate dehydrogenase (NAD) | NAD + Glycolate ⇌ NADH + Glyoxalate + H+ | cytosol | 1.1.1.26, 1.1.1.29, 1.1.99.14 | lsh:CAB17_15050 | -
Phosphoglycolate Phosphatase, Glyoxysomal | 2-Phosphoglycolate + H2O → Phosphate + Glycolate | cytosol | 3.1.3.18 | lsh:CAB17_17140 or lsh:CAB17_07165 | -
CAT | 2 H2O2 → 2 H2O + O2 | cytosol | 1.11.1.21, 1.11.1.6 | lsh:CAB17_11060 | -